A KEGG organism pathway
Organism: Charadrius vociferus (killdeer) (Eukaryotes > Animals > Birds > other Neoaves)
The steps and any description are KEGG's general ones. This genome's genes are matched to them by orthology.

Reaction sequence 1 (genes listed for only part of it)
1. trans,trans-Farnesyl diphosphate => Presqualene diphosphate. 2 trans,trans-Farnesyl diphosphate <=> Diphosphate + Presqualene diphosphate (R00702, EC 2.5.1.21). Catalysed by farnesyl-diphosphate farnesyltransferase: FDFT1 (104289048).
2. Presqualene diphosphate => Squalene. Presqualene diphosphate + NADPH + H+ <=> Diphosphate + Squalene + NADP+ (R02872, EC 2.5.1.21). Catalysed by farnesyl-diphosphate farnesyltransferase: FDFT1.
3. Squalene => (S)-2,3-Epoxysqualene. Squalene + Oxygen + [Reduced NADPH---hemoprotein reductase] <=> (S)-2,3-Epoxysqualene + [Oxidized NADPH---hemoprotein reductase] + H2O (R02874, EC 1.14.14.17). Catalysed by squalene monooxygenase: SQLE (104282876).
4. (S)-2,3-Epoxysqualene <=> Lanosterol (R03199, EC 5.4.99.7). Catalysed by lanosterol synthase: LSS (104292074).
5. Lanosterol => 4,4-Dimethyl-5alpha-cholesta-8,14,24-trien-3beta-ol. Lanosterol + 3 [Reduced NADPH---hemoprotein reductase] + 3 Oxygen <=> 4,4-Dimethyl-5alpha-cholesta-8,14,24-trien-3beta-ol + Formate + 3 [Oxidized NADPH---hemoprotein reductase] + 4 H2O (R05640, EC 1.14.14.154). Catalysed by sterol 14alpha-demethylase: 104289014.
6. 4,4-Dimethyl-5alpha-cholesta-8,14,24-trien-3beta-ol => 14-Demethyllanosterol. 14-Demethyllanosterol + NADP+ <=> 4,4-Dimethyl-5alpha-cholesta-8,14,24-trien-3beta-ol + NADPH + H+ (R05639, EC 1.3.1.70). Catalysed by Delta14-sterol reductase (lamin-B receptor): LBR (104294657).
7. 14-Demethyllanosterol => 4alpha-Methylzymosterol-4-carboxylate. 14-Demethyllanosterol + 6 Ferrocytochrome b5 + 3 Oxygen + 6 H+ <=> 4alpha-Methylzymosterol-4-carboxylate + 6 Ferricytochrome b5 + 4 H2O (R07509, EC 1.14.18.9). Catalysed by methylsterol monooxygenase: MSMO1 (104294153).
8. 4alpha-Methylzymosterol-4-carboxylate => 3-Keto-4-methylzymosterol. 4alpha-Methylzymosterol-4-carboxylate + NADP+ <=> 3-Keto-4-methylzymosterol + NADPH + H+ + CO2 (R07494, EC 1.1.1.170). Catalysed by sterol-4alpha-carboxylate 3-dehydrogenase (decarboxylating): NSDHL (104282705).
9. 3-Keto-4-methylzymosterol => 4alpha-Methylzymosterol. 3-Keto-4-methylzymosterol + NADPH + H+ <=> 4alpha-Methylzymosterol + NADP+ (R07495, EC 1.1.1.270). Catalysed by 17beta-estradiol 17-dehydrogenase / 3beta-hydroxysteroid 3-dehydrogenase: HSD17B7 (104293312).
10. 4alpha-Methylzymosterol => 4alpha-Carboxy-5alpha-cholesta-8,24-dien-3beta-ol. 4alpha-Methylzymosterol + 6 Ferrocytochrome b5 + 3 Oxygen + 6 H+ <=> 4alpha-Carboxy-5alpha-cholesta-8,24-dien-3beta-ol + 6 Ferricytochrome b5 + 4 H2O (R12403, EC 1.14.18.9). Catalysed by methylsterol monooxygenase: MSMO1.
11. 4alpha-Carboxy-5alpha-cholesta-8,24-dien-3beta-ol => Zymosterone. 4alpha-Carboxy-5alpha-cholesta-8,24-dien-3beta-ol + NADP+ <=> Zymosterone + NADPH + H+ + CO2 (R12404, EC 1.1.1.170). Catalysed by sterol-4alpha-carboxylate 3-dehydrogenase (decarboxylating): NSDHL.
12. Zymosterone => Zymosterol. Zymosterone + NADPH + H+ <=> Zymosterol + NADP+ (R12405, EC 1.1.1.270). Catalysed by 17beta-estradiol 17-dehydrogenase / 3beta-hydroxysteroid 3-dehydrogenase: HSD17B7.
13. Zymosterol <=> 5alpha-Cholest-8-en-3beta-ol. Zymosterol + NADPH + H+ <=> 5alpha-Cholest-8-en-3beta-ol + NADP+ (R07498, EC 1.3.1.72). Catalysed by Delta24-sterol reductase: DHCR24 (104286053).
14. 5alpha-Cholest-8-en-3beta-ol => Lathosterol. Reaction R03353. No gene is listed for this step.
15. Lathosterol => 7-Dehydrocholesterol. Reaction R07215. No gene is listed for this step.
16. 7-Dehydrocholesterol => Cholesterol. Cholesterol + NAD+ <=> 7-Dehydrocholesterol + NADH + H+ (R01451, EC 1.3.1.21). Catalysed by 7-dehydrocholesterol reductase: DHCR7 (104287535). Alternatively: Cholesterol + NADP+ <=> 7-Dehydrocholesterol + NADPH + H+ (R01456, EC 1.3.1.21). Catalysed by 7-dehydrocholesterol reductase: DHCR7.

Further reactions
  Obtusifoliol => 4alpha-Methyl-5alpha-ergosta-8,14,24(28)-trien-3beta-ol. Obtusifoliol + 3 [Reduced NADPH---hemoprotein reductase] + 3 Oxygen <=> 4alpha-Methyl-5alpha-ergosta-8,14,24(28)-trien-3beta-ol + Formate + 3 [Oxidized NADPH---hemoprotein reductase] + 4 H2O (R05731, EC 1.14.14.154). Catalysed by sterol 14alpha-demethylase: 104289014.
  5-Dehydroavenasterol <=> Isofucosterol (R07487, EC 1.3.1.21). Catalysed by 7-dehydrocholesterol reductase: DHCR7.
  Isofucosterol => beta-Sitosterol. Isofucosterol + NADPH + H+ <=> beta-Sitosterol + NADP+ (R07488, EC 1.3.1.-). Catalysed by Delta24-sterol reductase: DHCR24.
  5-Dehydroepisterol <=> 24-Methylenecholesterol (R07492, EC 1.3.1.21). Catalysed by 7-dehydrocholesterol reductase: DHCR7.
  24-Methylenecholesterol => Campesterol. 24-Methylenecholesterol + NADPH + H+ <=> Campesterol + NADP+ (R07493, EC 1.3.1.-). Catalysed by Delta24-sterol reductase: DHCR24.
  Vitamin D3 => Calcidiol. Calcidiol + [Oxidized NADPH---hemoprotein reductase] + H2O <=> Vitamin D3 + [Reduced NADPH---hemoprotein reductase] + Oxygen (R03611, EC 1.14.14.24). Catalysed by vitamin D 25-hydroxylase: 104291711.
  24-Methylenecholesterol => 24-epi-Campesterol. 24-Methylenecholesterol + NADPH + H+ <=> 24-epi-Campesterol + NADP+ (R11096, EC 1.3.1.-). Catalysed by Delta24-sterol reductase: DHCR24.
  Lanosterol <=> 24,25-Dihydrolanosterol. Lanosterol + NADPH + H+ <=> 24,25-Dihydrolanosterol + NADP+ (R03689, EC 1.3.1.72). Catalysed by Delta24-sterol reductase: DHCR24.
  Lanosterol => 4,4-Dimethyl-5alpha-cholesta-8,14,24-trien-3beta-ol. Lanosterol + 6 Reduced ferredoxin + 6 H+ + 3 Oxygen <=> 4,4-Dimethyl-5alpha-cholesta-8,14,24-trien-3beta-ol + Formate + 6 Oxidized ferredoxin + 4 H2O (R12323, EC 1.14.15.36). Catalysed by sterol 14alpha-demethylase: 104289014.
  14-Demethyllanosterol <=> 4,4-Dimethyl-5alpha-cholesta-8-en-3beta-ol. 14-Demethyllanosterol + NADPH + H+ <=> 4,4-Dimethyl-5alpha-cholesta-8-en-3beta-ol + NADP+ (R07499, EC 1.3.1.72). Catalysed by Delta24-sterol reductase: DHCR24.
  7-Dehydrodesmosterol <=> 7-Dehydrocholesterol. 7-Dehydrodesmosterol + NADPH + H+ <=> 7-Dehydrocholesterol + NADP+ (R07507, EC 1.3.1.72). Catalysed by Delta24-sterol reductase: DHCR24.
  Lathosterol <=> 5alpha-Cholesta-7,24-dien-3beta-ol. Lathosterol + NADP+ <=> 5alpha-Cholesta-7,24-dien-3beta-ol + NADPH + H+ (R05703, EC 1.3.1.72). Catalysed by Delta24-sterol reductase: DHCR24.
  Cholesterol <=> Desmosterol. Cholesterol + NADP+ <=> Desmosterol + H+ + NADPH (R01457, EC 1.3.1.72). Catalysed by Delta24-sterol reductase: DHCR24.
  Cholesterol <=> Cholesterol ester. Acyl-CoA + Cholesterol <=> CoA + Cholesterol ester (R01461, EC 2.3.1.26). Catalysed by sterol O-acyltransferase: SOAT1 (104293343).
  Cholesterol ester => Cholesterol. Cholesterol ester + H2O <=> Cholesterol + Fatty acid (R01462, EC 3.1.1.13). Catalysed by lysosomal acid lipase/cholesteryl ester hydrolase: LIPA (104289796), 104289798, 104283390; bile salt-stimulated lipase: CEL (104292816).
  Calcidiol => Secalciferol. Calcidiol + 2 Reduced adrenal ferredoxin + 2 H+ + Oxygen <=> Secalciferol + 2 Oxidized adrenal ferredoxin + H2O (R09516, EC 1.14.15.16). Catalysed by vitamin D3 24-hydroxylase: 104293941.
  Calcitriol => Calcitetrol. Calcitriol + 2 Reduced adrenal ferredoxin + 2 H+ + Oxygen <=> Calcitetrol + 2 Oxidized adrenal ferredoxin + H2O (R09515, EC 1.14.15.16). Catalysed by vitamin D3 24-hydroxylase: 104293941.

The pathway described above: Steroid biosynthesis - Charadrius vociferus (killdeer)
KEGG pathway cvf00100
Class: Metabolism > Lipid metabolism
